Organism: Starkeya nomas. Proteins placed by automatic annotation (unreviewed entries).

Other members. Genes: efp (STARVERO_01253, A0A5S9NLW2)

Pathway: polypeptide chain elongation (protein biosynthesis) in Starkeya nomas.
